Entner-Doudoroff pathway in Allosphingosinicella deserti

Class: Carbohydrate metabolism. Proteins placed by automatic annotation (unreviewed entries).

Member: phosphogluconate dehydratase (EC 4.2.1.12). Genes: edd (C7I55_20625, A0A2P7QJL6)
  6-phospho-D-gluconate = 2-dehydro-3-deoxy-6-phospho-D-gluconate + H2O [RHEA:17277]
